Organism: Fusarium subglutinans. Proteins placed by automatic annotation (unreviewed entries).

Sub-pathway: GMP from XMP (L-Gln route)
Step 1 of 1: GMP synthase (glutamine-hydrolyzing) (EC 6.3.5.2). Genes: FSUBG_2364 (A0A8H5Q9R2)
  XMP + L-glutamine + ATP + H2O = GMP + L-glutamate + AMP + diphosphate + 2 H(+) [RHEA:11680]

Pathway: GMP biosynthesis (purine metabolism) in Fusarium subglutinans.
